MapMan bin: Multi-process regulation > circadian clock system > evening element regulation > Evening Complex (EC) > component ELF4
Species: Olea europaea
Database: MapMan bin assignment (PLAZA 5.0)
Identifier: 27.1.6.3.3
Parent bin: Multi-process regulation > circadian clock system > evening element regulation > Evening Complex (EC)

Genes assigned to this bin (11):
- Oeu007564.1
- Oeu058724.1
- Oeu019860.1
- Oeu029473.1
- Oeu029474.1
- Oeu025166.1
- Oeu049528.1
- Oeu010815.1
- Oeu045535.2
- Oeu000420.1
- Oeu000299.1
